# Protein translocation > nucleus > nucleocytoplasmic transport > GTPase (Ran)

Organism: Avicennia marina
Source: MapMan bin assignment (PLAZA 5.0)

Genes assigned to this bin (4):
- MSTRG.25855
- MSTRG.13987
- MSTRG.11763
- MSTRG.1639

Identifier: 23.5.1.3
Parent bin: Protein translocation > nucleus > nucleocytoplasmic transport
